# Biotin metabolism - Brevibacterium koreense
KEGG pathway bkr00780
Organism: Brevibacterium koreense (Prokaryotes > Bacteria > Actinomycetota > Brevibacterium)
Projected from a reference pathway through KEGG orthologs, so not all of it need apply to this organism.
Class: Metabolism > Metabolism of cofactors and vitamins

Reactions:
Malonyl-[acp] methyl ester => 3-Ketoglutaryl-[acp] methyl ester. Malonyl-[acp] methyl ester + Malonyl-[acyl-carrier protein] <=> 3-Ketoglutaryl-[acp] methyl ester + CO2 + Acyl-carrier protein (R10115, EC 2.3.1.179). Catalysed by 3-oxoacyl-[acyl-carrier-protein] synthase II: AAFP32_00180, AAFP32_07820.
3-Ketoglutaryl-[acp] methyl ester => 3-Hydroxyglutaryl-[acp] methyl ester. 3-Ketoglutaryl-[acp] methyl ester + NADPH + H+ <=> 3-Hydroxyglutaryl-[acp] methyl ester + NADP+ (R10116, EC 1.1.1.100). Catalysed by 3-oxoacyl-[acyl-carrier protein] reductase: fabG (AAFP32_01445), AAFP32_08445, AAFP32_08570, AAFP32_09840, AAFP32_15265.
Glutaryl-[acp] methyl ester => 3-Ketopimeloyl-[acp] methyl ester. Glutaryl-[acp] methyl ester + Malonyl-[acyl-carrier protein] <=> 3-Ketopimeloyl-[acp] methyl ester + CO2 + Acyl-carrier protein (R10119, EC 2.3.1.179). Catalysed by 3-oxoacyl-[acyl-carrier-protein] synthase II: AAFP32_00180, AAFP32_07820.
3-Ketopimeloyl-[acp] methyl ester => 3-Hydroxypimeloyl-[acp] methyl ester. 3-Ketopimeloyl-[acp] methyl ester + NADPH + H+ <=> 3-Hydroxypimeloyl-[acp] methyl ester + NADP+ (R10120, EC 1.1.1.100). Catalysed by 3-oxoacyl-[acyl-carrier protein] reductase: fabG, AAFP32_08445, AAFP32_08570, AAFP32_09840, AAFP32_15265.
Dethiobiotin => Biotin. Dethiobiotin + Sulfur donor + 2 S-Adenosyl-L-methionine + 2 e- + 2 H+ <=> Biotin + 2 L-Methionine + 2 5'-Deoxyadenosine (R01078, EC 2.8.1.6). Catalysed by biotin synthase: bioB (AAFP32_07915).
Biotin => Biotinyl-5'-AMP. ATP + Biotin <=> Diphosphate + Biotinyl-5'-AMP (R01074, EC 6.3.4.15). Catalysed by BirA family transcriptional regulator, biotin operon repressor / biotin---[acetyl-CoA-carboxylase] ligase: AAFP32_05920.
Biotinyl-5'-AMP => Holo-[carboxylase]. Biotinyl-5'-AMP + Apo-[carboxylase] <=> AMP + Holo-[carboxylase] (R05145, EC 6.3.4.15). Catalysed by BirA family transcriptional regulator, biotin operon repressor / biotin---[acetyl-CoA-carboxylase] ligase: AAFP32_05920.
